Glycerolipid metabolism in Vibrio alginolyticus NBRC 15630 ATCC 17749
Subsystem of EMBL GEMs Vibrio alginolyticus NBRC 15630 ATCC 17749, a genome-scale metabolic model of Vibrio alginolyticus NBRC 15630 ATCC 17749. It holds 3 reactions and 6 genes.
The model file names no subsystems; reactions are grouped by the subsystem or pathway that their identifiers have in BiGG, VMH, KEGG or MetaCyc, so a group may be only a fragment of its pathway.

reaction | equation | compartment | EC | gene rule | PMID
Alcohol dehydrogenase  glycerol  NADP | D-Glyceraldehyde + H+ + NADPH -> Glycerol + NADP+ | cytosol | 1.1.1.72 | NAL94_RS07115 or WP_017821502.1 | -
Dihydroxyacetone kinase | ATP + Dihydroxyacetone -> ADP + Dihydroxyacetone phosphate + H+ | cytosol | 2.7.1.29 | NAL94_RS07060 | -
D-Glyceraldehyde dehydrogenase | D-Glyceraldehyde + H2O + NAD+ -> (R)-Glycerate + 2 H+ + NADH | cytosol | 1.2.1.3 | WP_017821268.1 or WP_017821351.1 or WP_021033873.1 | -

Genes: NAL94_RS07115, WP_017821502.1, NAL94_RS07060, WP_017821268.1, WP_017821351.1, WP_021033873.1